# Lysine degradation - Bordetella bronchialis
KEGG pathway bbro00310
Organism: Bordetella bronchialis (Prokaryotes > Bacteria > Betaproteobacteria > Bordetella)
The steps and any description are KEGG's general ones. This genome's genes are matched to them by orthology.
Class: Metabolism > Amino acid metabolism

Reactions:
- 5-Oxopentanoate <=> Glutarate. 5-Oxopentanoate + NAD+ + H2O <=> Glutarate + NADH + H+ (R02401, EC 1.2.1.20). Catalysed by succinate-semialdehyde dehydrogenase / glutarate-semialdehyde dehydrogenase: gabD (BAU06_02055), BAU06_02415, gabD (BAU06_03705), gabD (BAU06_12020), BAU06_13920, BAU06_13955, BAU06_18000, BAU06_25515.
- Glutaryl-CoA => Crotonoyl-CoA. Glutaryl-CoA + Electron-transferring flavoprotein <=> Crotonoyl-CoA + Reduced electron-transferring flavoprotein + CO2 (R02488, EC 1.3.8.6). Catalysed by glutaryl-CoA dehydrogenase: BAU06_05230.
- Crotonoyl-CoA => (S)-3-Hydroxybutanoyl-CoA. (S)-3-Hydroxybutanoyl-CoA <=> Crotonoyl-CoA + H2O (R03026, EC 4.2.1.17). Catalysed by enoyl-CoA hydratase: BAU06_23680.
- Acetoacetyl-CoA => Acetyl-CoA. 2 Acetyl-CoA <=> CoA + Acetoacetyl-CoA (R00238, EC 2.3.1.9). Catalysed by acetyl-CoA C-acetyltransferase: BAU06_00520, BAU06_04175, BAU06_08325.
- [Dihydrolipoyllysine-residue succinyltransferase] S-glutaryldihydrolipoyllysine => Glutaryl-CoA. Glutaryl-CoA + Enzyme N6-(dihydrolipoyl)lysine <=> CoA + [Dihydrolipoyllysine-residue succinyltransferase] S-glutaryldihydrolipoyllysine (R02571, EC 2.3.1.61). Catalysed by 2-oxoglutarate dehydrogenase E2 component (dihydrolipoamide succinyltransferase): BAU06_18285.
- Enzyme N6-(dihydrolipoyl)lysine => Enzyme N6-(lipoyl)lysine. Enzyme N6-(dihydrolipoyl)lysine + NAD+ <=> Enzyme N6-(lipoyl)lysine + NADH + H+ (R07618, EC 1.8.1.4). Catalysed by dihydrolipoyl dehydrogenase: BAU06_11150, BAU06_11205, BAU06_18280.
- D-Lysine <=> 6-Amino-2-oxohexanoate. D-Lysine + 2-Oxo acid <=> 6-Amino-2-oxohexanoate + D-Amino acid (R02851, EC 2.6.1.21). Catalysed by D-alanine transaminase: BAU06_24625.
- 4-Trimethylammoniobutanal => 4-Trimethylammoniobutanoate. 4-Trimethylammoniobutanal + NAD+ + H2O <=> 4-Trimethylammoniobutanoate + NADH + H+ (R03283, EC 1.2.1.3). Catalysed by aldehyde dehydrogenase (NAD+): BAU06_00435.
